Methionine Metabolism in Paracoccus sanguinis DSM 29303
Subsystem of EMBL GEMs Paracoccus sanguinis DSM 29303, a genome-scale metabolic model of Paracoccus sanguinis DSM 29303. It holds 15 reactions and 12 genes.
The model file names no subsystems; reactions are grouped by the subsystem or pathway that their identifiers have in BiGG, VMH, KEGG or MetaCyc, so a group may be only a fragment of its pathway.

- Acetyl-CoA + L-Homoserine <-> CoA + O Acetyl L homoserine in the cytosol. Homoserine O trans acetylase (EC 2.3.1.31), encoded by WP_036735120.1 or WP_052176339.1 or WP_052176526.1.
- Hydrogen sulfide + O Acetyl L homoserine -> Acetate + H+ + L-Homocysteine in the cytosol. O acetylhomoserine  thiol  lyase (EC 2.5.1.49), encoded by WP_052176526.1.
- S-Adenosyl-L-homocysteine + H2O <-> Adenosine + L-Homocysteine in the cytosol. Adenosylhomocysteinase (EC 3.3.1.1), encoded by WP_036734011.1.
- 5-Methyltetrahydrofolate + L-Homocysteine -> H+ + L-Methionine + 5,6,7,8-Tetrahydrofolate in the cytosol. Methionine synthase (EC 2.1.1.13), encoded by WP_036731121.1.
- ATP + H2O + L-Methionine -> S-Adenosyl-L-methionine + Phosphate + Diphosphate in the cytosol. Methionine adenosyltransferase (EC 2.5.1.6), encoded by WP_036736412.1.
- S-Adenosyl-L-methionine + Cytosine <-> S-Adenosyl-L-homocysteine + H+ + 5-Methylcytosine in the cytosol. Cytosine 5 methyltransferase (EC 2.1.1.37), no gene assigned.
- Hydrogen peroxide + L-Methionine -> H2O + L-Methionine Sulfoxide in the cytosol. Methionine oxidation (spontaneous), spontaneous (no gene).
- L-Methionine Sulfoxide + Reduced thioredoxin -> H2O + L-Methionine + Oxidized thioredoxin in the cytosol. L-methionine-S-oxide reductase (EC 1.8.4.14), encoded by (WP_036703072.1 and WP_036732430.1) or (WP_036703072.1 and WP_081962809.1) or (WP_036732247.1 and WP_036732430.1) or (WP_036732247.1 and WP_081962809.1).
- Hydrogen peroxide + L-Methionine -> H2O + L-methionine-R-sulfoxide in the cytosol. Methionine oxidation 2 (spontaneous), spontaneous (no gene).
- L-methionine-R-sulfoxide + Reduced thioredoxin -> H2O + L-Methionine + Oxidized thioredoxin in the cytosol. L-methionine-R-sulfoxide reductase (EC 1.8.4.14), encoded by WP_036736543.1.
- 5-Methyltetrahydrofolate + L-Homocysteine -> L-Methionine + 5,6,7,8-Tetrahydrofolate in the cytosol. METS (EC 2.1.1.13), encoded by WP_036731121.1.
- L-Homoserine + Succinyl-CoA -> CoA + O-Succinyl-L-homoserine in the cytosol. Homoserine O-succinyltransferase (EC 2.3.1.46), encoded by WP_036735120.1.
- L-Cysteine + O-Succinyl-L-homoserine -> L-Cystathionine + H+ + Succinate in the cytosol. O-succinylhomoserine lyase (L-cysteine) (EC 2.5.1.48), encoded by WP_052176526.1.
- L-Cystathionine + H2O -> L-Homocysteine + Ammonium + Pyruvate in the cytosol. Cystathionine b-lyase (EC 4.4.1.8), encoded by WP_036732229.1 or WP_052176526.1.
- Hydrogen sulfide + O-Succinyl-L-homoserine -> H+ + L-Homocysteine + Succinate in the cytosol. O-succinylhomoserine lyase (H2S) (EC 2.5.1.48), encoded by WP_052176526.1.